7-cyano-7-deazaguanine biosynthesis in Paracoccus sigandri

Class: Purine metabolism. Proteins placed by automatic annotation (unreviewed entries).

Member: 6-carboxytetrahydropterin synthase (EC 4.1.2.50). Genes: queD (D3P05_12255, A0A419A6C1)
  7,8-dihydroneopterin 3'-triphosphate + H2O = 6-carboxy-5,6,7,8-tetrahydropterin + triphosphate + acetaldehyde + 2 H(+) [RHEA:27966]
Member: 7-carboxy-7-deazaguanine synthase (EC 4.3.99.3). Genes: queE (D3P05_12260, A0A419A618)
  6-carboxy-5,6,7,8-tetrahydropterin + H(+) = 7-carboxy-7-carbaguanine + NH4(+) [RHEA:27974]
Member: 7-cyano-7-deazaguanine synthase (EC 6.3.4.20). Genes: queC (D3P05_12250, A0A419A5X4)
  7-carboxy-7-carbaguanine + NH4(+) + 2 ATP = 7-cyano-7-carbaguanine + 2 AMP + 2 diphosphate + 2 H(+) [RHEA:27982]
